Pathway: Inositol phosphate metabolism - Riemerella anatipestifer ATCC 11845 = DSM 15868
KEGG pathway rai00562
Organism: Riemerella anatipestifer ATCC 11845 = DSM 15868 (Prokaryotes > Bacteria > Bacteroidota > Riemerella)
Genes are placed on KEGG's reference pathway by orthology. The organism may not use every step.
Class: Metabolism > Carbohydrate metabolism

Reactions:
  Glycerone phosphate => D-Glyceraldehyde 3-phosphate. D-Glyceraldehyde 3-phosphate <=> Glycerone phosphate (R01015, EC 5.3.1.1). Catalysed by triosephosphate isomerase (TIM): RA0C_0474.
  Phytic acid => D-myo-Inositol 1,2,4,5,6-pentakisphosphate. Phytic acid + H2O <=> D-myo-Inositol 1,2,4,5,6-pentakisphosphate + Orthophosphate (R03371, EC 3.1.3.8). Catalysed by 3-phytase: RA0C_1761.
